Organism: Caldicellulosiruptor saccharolyticus DSM 8903. Proteins placed by automatic annotation (unreviewed entries).

Member: tRNA uracil 4-sulfurtransferase (EC 2.8.1.4). Genes: thiI (Csac_1757, A4XKA9)
  [ThiI sulfur-carrier protein]-S-sulfanyl-L-cysteine + a uridine in tRNA + 2 reduced [2Fe-2S]-[ferredoxin] + ATP + H(+) = [ThiI sulfur-carrier protein]-L-cysteine + a 4-thiouridine in tRNA + 2 oxidized [2Fe-2S]-[ferredoxin] + AMP + diphosphate [RHEA:24176]
  [ThiS sulfur-carrier protein]-C-terminal Gly-Gly-AMP + S-sulfanyl-L-cysteinyl-[cysteine desulfurase] + AH2 = [ThiS sulfur-carrier protein]-C-terminal-Gly-aminoethanethioate + L-cysteinyl-[cysteine desulfurase] + A + AMP + 2 H(+) [RHEA:43340]
Member: thiazole synthase (EC 2.8.1.10). Genes: Csac_0251 (A4XG63)
  [ThiS sulfur-carrier protein]-C-terminal-Gly-aminoethanethioate + 2-iminoacetate + 1-deoxy-D-xylulose 5-phosphate = [ThiS sulfur-carrier protein]-C-terminal Gly-Gly + 2-[(2R,5Z)-2-carboxy-4-methylthiazol-5(2H)-ylidene]ethyl phosphate + 2 H2O + H(+) [RHEA:26297]

Pathway: thiamine diphosphate biosynthesis (cofactor biosynthesis) in Caldicellulosiruptor saccharolyticus DSM 8903.
